Protoheme biosynthesis in Flavobacterium album

Class: Porphyrin-containing compound metabolism. Proteins placed by automatic annotation (unreviewed entries).

Sub-pathway: protoheme from protoporphyrin-IX
Step 1 of 1: protoporphyrin ferrochelatase (EC 4.98.1.1); coproporphyrin ferrochelatase (EC 4.99.1.9). Genes: hemH (HYN59_05075, A0A2S1R2Q3)
  heme b + 2 H(+) = protoporphyrin IX + Fe(2+) [RHEA:22584]
  Fe-coproporphyrin III + 2 H(+) = coproporphyrin III + Fe(2+) [RHEA:49572]
